Solute transport > carrier-mediated transport > MFS superfamily > DHA-1 family > metal chelator transporter (TCR)
Solanum tuberosum, MapMan bin assignment (PLAZA 5.0)

Identifier: 24.2.2.2.2
Parent bin: Solute transport > carrier-mediated transport > MFS superfamily > DHA-1 family

Genes assigned to this bin (7):
- LOC102599762 (hippocampus abundant transcript-like protein 1)
- PGSC0003DMG400008427
- LOC102584687 (hippocampus abundant transcript-like protein 1)
- LOC102600096 (hippocampus abundant transcript-like protein 1)
- PGSC0003DMG400018629
- LOC102583153 (tetracycline resistance protein, class A-like)
- PGSC0003DMG400029418
